A KEGG organism pathway
Organism: Mycobacterium shottsii (Prokaryotes > Bacteria > Actinomycetota > Mycobacterium)
Projected from a reference pathway through KEGG orthologs, so not all of it need apply to this organism.

Reaction sequence 1
1) D-Glucose 1-phosphate => dTDP-glucose. dTTP + D-Glucose 1-phosphate <=> Diphosphate + dTDP-glucose (R02328, EC 2.7.7.24). Catalysed by glucose-1-phosphate thymidylyltransferase: rmlA (MSHO_23330).
2) dTDP-glucose => dTDP-4-oxo-6-deoxy-D-glucose. dTDP-glucose <=> dTDP-4-oxo-6-deoxy-D-glucose + H2O (R06513, EC 4.2.1.46). Catalysed by dTDP-glucose 4,6-dehydratase: MSHO_08740, rmlB1 (MSHO_28810).
3) dTDP-4-oxo-6-deoxy-D-glucose <=> dTDP-4-dehydro-beta-L-rhamnose (R06514, EC 5.1.3.13). Catalysed by dTDP-4-dehydrorhamnose 3,5-epimerase: rmlC (MSHO_28800).
4) dTDP-4-dehydro-beta-L-rhamnose => dTDP-L-rhamnose. dTDP-L-rhamnose + NADP+ <=> dTDP-4-dehydro-beta-L-rhamnose + NADPH + H+ (R02777, EC 1.1.1.133). Catalysed by dTDP-4-dehydrorhamnose reductase: rmlD (MSHO_60350).

Further reactions
- D-Glucose 1-phosphate <=> D-Glucose 6-phosphate (R08639, EC 5.4.2.2). Catalysed by phosphoglucomutase: pgmA (MSHO_56270).
- D-Glucose 6-phosphate <=> 1D-myo-Inositol 3-phosphate (R07324, EC 5.5.1.4). Catalysed by myo-inositol-1-phosphate synthase: MSHO_07380, MSHO_37840.
- 1D-myo-Inositol 3-phosphate => myo-Inositol. 1D-myo-Inositol 3-phosphate + H2O <=> myo-Inositol + Orthophosphate (R01187, EC 3.1.3.25). Catalysed by myo-inositol-1(or 4)-monophosphatase: impA (MSHO_36220), suhB (MSHO_51730).
- D-Glucose => D-Glucose 6-phosphate. ATP + D-Glucose <=> ADP + D-Glucose 6-phosphate (R00299, EC 2.7.1.2). Catalysed by glucokinase: MSHO_27670.

Compounds on the reference map, across all species
D-Glucose; D-Glucose 6-phosphate; D-Glucose 1-phosphate; myo-Inositol; Streptomycin; dTDP-4-dehydro-beta-L-rhamnose; 2,4,6/3,5-Pentahydroxycyclohexanone; dTDP-glucose; Streptidine 6-phosphate; Streptomycin 6-phosphate; 1-Amino-1-deoxy-scyllo-inositol; Dihydrostreptomycin 6-phosphate; 1-Amino-1-deoxy-scyllo-inositol 4-phosphate; 1-Guanidino-1-deoxy-scyllo-inositol 4-phosphate; 1D-1-Guanidino-3-amino-1,3-dideoxy-scyllo-inositol; dTDP-L-rhamnose; dTDP-L-dihydrostreptose; 1D-myo-Inositol 3-phosphate; 1-Guanidino-1-deoxy-scyllo-inositol; 1D-1-Guanidino-1-deoxy-3-dehydro-scyllo-inositol; O-(1->4)-alpha-L-Dihydrostreptosyl-streptidine 6-phosphate; NDP-N-methyl-L-glucosamine; N1-Amidinostreptamine 6-phosphate; dTDP-4-oxo-6-deoxy-D-glucose

This pathway is Streptomycin biosynthesis - Mycobacterium shottsii.
KEGG pathway msho00521
Class: Metabolism > Biosynthesis of other secondary metabolites

Streptomycin is an aminocyclitol-aminoglycoside antibiotic produced by Streptomyces griseus. Streptomycin consists of aminocyclitol (streptidine), 6-deoxyhexose (streptose), and N-methyl-L-glucosamine moieties, which are formed by independent biosynthetic pathways. All of the moieties are derived from D-glucose. The streptidine moiety is synthesized via myo-inositol, which is then oxidized at C-1 and transaminated to give scyllo-inosamine. After phosphorylation, the compound is transamidinated by arginine. The same procedure is repeated at the C-3 position. The streptose moiety is made from D-glucose via a dTDP-glucose pathway. The exact biosynthetic route for the N-methyl-L-glucosamine moiety is unknown, though the biosynthetic gene cluster have been proposed.

Modules complete in this genome
- dTDP-L-Rha biosynthesis, Glc-1P => dTDP-L-Rha (M00793)

Related pathways
- Polyketide sugar unit biosynthesis
